Organism: Bermanella marisrubri. Proteins placed by automatic annotation (unreviewed entries).

Sub-pathway: xanthine from guanine
Step 1 of 1: guanine deaminase (EC 3.5.4.3). Genes: RED65_04325 (Q1N1R0)
  guanine + H2O + H(+) = xanthine + NH4(+) [RHEA:14665]

Pathway: guanine degradation (purine metabolism) in Bermanella marisrubri.
